A KEGG organism pathway
Organism: Borrelia parkeri (Prokaryotes > Bacteria > Spirochaetota > Borrelia)
Derived from the reference map by orthology, which does not show that the pathway is active here.

Reaction sequence 1 (genes listed for only part of it)
Step 1: D-Ribulose 5-phosphate + Formaldehyde => D-arabino-Hex-3-ulose 6-phosphate. Reaction R05338. No gene is listed for this step.
Step 2: D-arabino-Hex-3-ulose 6-phosphate => D-Fructose 6-phosphate. Reaction R05339. No gene is listed for this step.
Step 3: D-Fructose 6-phosphate => D-Fructose 1,6-bisphosphate. ATP + D-Fructose 6-phosphate <=> ADP + D-Fructose 1,6-bisphosphate (R00756, EC 2.7.1.11). Catalysed by 6-phosphofructokinase 1: X966_03710.
Step 4: D-Fructose 1,6-bisphosphate <=> D-Glyceraldehyde 3-phosphate. D-Fructose 1,6-bisphosphate <=> Glycerone phosphate + D-Glyceraldehyde 3-phosphate (R01068, EC 4.1.2.13). Catalysed by fructose-bisphosphate aldolase, class II: X966_02225.

Further reactions
Glycine => L-Serine. 5,10-Methylenetetrahydrofolate + Glycine + H2O <=> Tetrahydrofolate + L-Serine (R00945, EC 2.1.2.1). Catalysed by glycine hydroxymethyltransferase: X966_03035.
2-Phospho-D-glycerate <=> Phosphoenolpyruvate. 2-Phospho-D-glycerate <=> Phosphoenolpyruvate + H2O (R00658, EC 4.2.1.11). Catalysed by enolase 1/2/3: eno (X966_01680).
Acetate <=> Acetyl phosphate. ATP + Acetate <=> ADP + Acetyl phosphate (R00315, EC 2.7.2.1). Catalysed by acetate kinase: X966_03160.
Acetyl phosphate <=> Acetyl-CoA. Acetyl-CoA + Orthophosphate <=> CoA + Acetyl phosphate (R00230, EC 2.3.1.8). Catalysed by phosphate acetyltransferase: X966_02975.
L-Serine => 5,10-Methylenetetrahydromethanopterin. L-Serine + 5,6,7,8-Tetrahydromethanopterin <=> 5,10-Methylenetetrahydromethanopterin + Glycine + H2O (R09099, EC 2.1.2.1). Catalysed by glycine hydroxymethyltransferase: X966_03035.
2-Phospho-D-glycerate <=> 3-Phospho-D-glycerate (R01518, EC 5.4.2.11). Catalysed by 2,3-bisphosphoglycerate-dependent phosphoglycerate mutase: gpmA (X966_03345).

The pathway described above: Methane metabolism - Borrelia parkeri
KEGG pathway bpak00680
Class: Metabolism > Energy metabolism
